Pathway: Carbon fixation in photosynthetic organisms - Streptomyces cyclosori cg36
KEGG pathway aliq00710
Organism: Streptomyces cyclosori cg36
The steps and any description are KEGG's general ones. This genome's genes are matched to them by orthology.
Only part of this genome's gene assignments is listed here.
Class: Metabolism > Energy metabolism

Reactions:
* D-Glyceraldehyde 3-phosphate <=> Glycerone phosphate (R01015, EC 5.3.1.1). Catalysed by triosephosphate isomerase (TIM): tpiA (AB5J87_26565).
* Phosphoenolpyruvate => Oxaloacetate. Orthophosphate + Oxaloacetate <=> H2O + Phosphoenolpyruvate + CO2 (R00345, EC 4.1.1.31). Catalysed by phosphoenolpyruvate carboxylase: ppc (AB5J87_20855).
